Tetrahydrobiopterin biosynthesis in Limosa lapponica baueri

Class: Cofactor biosynthesis. Proteins placed by automatic annotation (unreviewed entries).

Sub-pathway: tetrahydrobiopterin from 7,8-dihydroneopterin triphosphate
Step 1 of 3: 6-pyruvoyltetrahydropterin synthase (EC 4.2.3.12). Genes: llap_5931 (A0A2I0UCL2)
  7,8-dihydroneopterin 3'-triphosphate = 6-pyruvoyl-5,6,7,8-tetrahydropterin + triphosphate + H(+) [RHEA:22048]
